Fatty acid beta-oxidation in Lachnellula subtilissima

Class: Lipid metabolism. Proteins placed by automatic annotation (unreviewed entries).

Member: enoyl-CoA hydratase 2 (EC 4.2.1.119); (3R)-hydroxyacyl-CoA dehydrogenase (EC 1.1.1.n12). Genes: fox-2 (LSUB1_G008215, A0A8H8RAD5)
  a (3R)-3-hydroxyacyl-CoA = a (2E)-enoyl-CoA + H2O [RHEA:26526]
  a (3R)-3-hydroxyacyl-CoA + NAD(+) = a 3-oxoacyl-CoA + NADH + H(+) [RHEA:32711]
Other members. Genes: Ech1 (LSUB1_G008033, A0A8H8RBC9)
